Pathway: Glyoxylate and dicarboxylate metabolism - Methanobacterium aridiramus
KEGG pathway mrid00630
Organism: Methanobacterium aridiramus (Prokaryotes > Archaea > Methanobacteriota > Methanobacterium)
The steps and any description are KEGG's general ones. This genome's genes are matched to them by orthology.
Only part of this genome's gene assignments is listed here.
Class: Metabolism > Carbohydrate metabolism

## Reactions
* Acetyl-CoA => Acetoacetyl-CoA. 2 Acetyl-CoA <=> CoA + Acetoacetyl-CoA (R00238, EC 2.3.1.9). Catalysed by acetyl-CoA C-acetyltransferase: FGU46_01370.
* (S)-Malate <=> Oxaloacetate. (S)-Malate + NAD+ <=> Oxaloacetate + NADH + H+ (R00342, EC 1.1.1.37). Catalysed by malate dehydrogenase: FGU46_07780.
* Acetate => Acetyl-CoA. ATP + Acetate + CoA <=> AMP + Diphosphate + Acetyl-CoA (R00235, EC 6.2.1.1). Catalysed by acetyl-CoA synthetase: FGU46_04245.
